7,8-dihydroneopterin triphosphate biosynthesis in Phreatobacter oligotrophus

Class: Cofactor biosynthesis. Proteins placed by automatic annotation (unreviewed entries).

Sub-pathway: 7,8-dihydroneopterin triphosphate from GTP
Step 1 of 1: GTP cyclohydrolase I (EC 3.5.4.16). Genes: folE (C8P69_101474, A0A2T4ZIJ7)
  GTP + H2O = 7,8-dihydroneopterin 3'-triphosphate + formate + H(+) [RHEA:17473]
